# Multi-process regulation > Programmed Cell Death (PCD) system > PCD regulatory protein (CAD1)

Organism: Glycine max
Source: MapMan bin assignment (PLAZA 5.0)

Genes assigned to this bin (4):
- LOC100807936 (MACPF domain-containing protein CAD1)
- LOC100799533 (MACPF domain-containing protein CAD1)
- LOC100791420 (MACPF domain-containing protein CAD1)
- LOC100789061 (MACPF domain-containing protein CAD1)

Identifier: 27.2.11
Parent bin: Multi-process regulation > Programmed Cell Death (PCD) system
